Flp/Tad pili in Herbinix luporum SD1D

Genome GCF_900070325.1 (Clostridia); 5 of 12 orthologous groups present.

- CpaB, Flp/Tad pilus assembly protein CpaB/RcpC (COG3745): SD1D_RS08445 (WP_058258504.1, 359 aa)
- CpaF, Flp/Tad pilus assembly ATPase CpaF/TadA (COG4962): SD1D_RS00210 (WP_058257063.1, 403 aa), SD1D_RS08430 (WP_058258501.1, 614 aa)
- TadB, Flp/Tad pilus assembly platform protein TadB (COG4965): SD1D_RS00215 (WP_058257064.1, 238 aa)
- TadC, Flp/Tad pilus assembly platform protein TadC (COG2064): SD1D_RS00220 (WP_058257065.1, 494 aa)
- TadE, Flp/Tad pilus assembly protein TadE/TadG (TadG includes C-terminal von Willebrand factor A (vWFA) domain) (COG4961): SD1D_RS00245 (WP_058257069.1, 188 aa)
Not found in this genome: CpaA (COG4960), CpaC (COG4964), CpaE (COG4963), Flp (COG3847), RcpB (COG6008), TadD (COG5010), TadF (COG6007)
